Glycerolipid metabolism in Ameiurus melas

Class: Lipid metabolism. Proteins placed by automatic annotation (unreviewed entries).

Member: diacylglycerol kinase (ATP) (EC 2.7.1.107). Genes: AMELA_G00090080 (A0A7J6AW96)
  a 1,2-diacyl-sn-glycerol + ATP = a 1,2-diacyl-sn-glycero-3-phosphate + ADP + H(+) [RHEA:10272]
  1,2-di-(9Z-octadecenoyl)-sn-glycerol + ATP = 1,2-di-(9Z-octadecenoyl)-sn-glycero-3-phosphate + ADP + H(+) [RHEA:40327]
Member: diacylglycerol kinase (ATP) (EC 2.7.1.107). Genes: AMELA_G00162450 (A0A7J6AF37)
  a 1,2-diacyl-sn-glycerol + ATP = a 1,2-diacyl-sn-glycero-3-phosphate + ADP + H(+) [RHEA:10272]
  1,2-di-(9Z-octadecenoyl)-sn-glycerol + ATP = 1,2-di-(9Z-octadecenoyl)-sn-glycero-3-phosphate + ADP + H(+) [RHEA:40327]
  1-octadecanoyl-2-(5Z,8Z,11Z,14Z-eicosatetraenoyl)-sn-glycerol + ATP = 1-octadecanoyl-2-(5Z,8Z,11Z,14Z-eicosatetraenoyl)-sn-glycero-3-phosphate + ADP + H(+) [RHEA:40323]
Member: diacylglycerol kinase (ATP) (EC 2.7.1.107). Genes: AMELA_G00193700 (A0A7J6A8Z6)
  a 1,2-diacyl-sn-glycerol + ATP = a 1,2-diacyl-sn-glycero-3-phosphate + ADP + H(+) [RHEA:10272]
  1,2-di-(9Z-octadecenoyl)-sn-glycerol + ATP = 1,2-di-(9Z-octadecenoyl)-sn-glycero-3-phosphate + ADP + H(+) [RHEA:40327]
  1-octadecanoyl-2-(5Z,8Z,11Z,14Z-eicosatetraenoyl)-sn-glycerol + ATP = 1-octadecanoyl-2-(5Z,8Z,11Z,14Z-eicosatetraenoyl)-sn-glycero-3-phosphate + ADP + H(+) [RHEA:40323]
  1,2-didecanoyl-sn-glycerol + ATP = 1,2-didecanoyl-sn-glycero-3-phosphate + ADP + H(+) [RHEA:43428]
Member: diacylglycerol kinase (ATP) (EC 2.7.1.107). Genes: AMELA_G00168730 (A0A7J6AER1)
  a 1,2-diacyl-sn-glycerol + ATP = a 1,2-diacyl-sn-glycero-3-phosphate + ADP + H(+) [RHEA:10272]
  1,2-di-(9Z-octadecenoyl)-sn-glycerol + ATP = 1,2-di-(9Z-octadecenoyl)-sn-glycero-3-phosphate + ADP + H(+) [RHEA:40327]
  1-octadecanoyl-2-(9Z,12Z)-octadecadienoyl-sn-glycerol + ATP = 1-octadecanoyl-2-(9Z,12Z-octadecadienoyl)-sn-glycero-3-phosphate + ADP + H(+) [RHEA:40339]
  1,2-di-(5Z,8Z,11Z,14Z)-eicosatetraenoyl-sn-glycerol + ATP = 1,2-di-(5Z,8Z,11Z,14Z)-eicosatetraenoyl-sn-glycero-3-phosphate + ADP + H(+) [RHEA:40351]
  1-hexadecanoyl-2-(5Z,8Z,11Z,14Z-eicosatetraenoyl)-sn-glycerol + ATP = 1-hexadecanoyl-2-(5Z,8Z,11Z,14Z-eicosatetraenoyl)-sn-glycero-3-phosphate + ADP + H(+) [RHEA:40335]
  1-eicosanoyl-2-(5Z,8Z,11Z,14Z)-eicosatetraenoyl-sn-glycerol + ATP = 1-eicosanoyl-2-(5Z,8Z,11Z,14Z)-eicosatetraenoyl-sn-glycero-3-phosphate + ADP + H(+) [RHEA:40331]
  1,2-di-(9Z,12Z-octadecadienoyl)-sn-glycerol + ATP = 1,2-di-(9Z,12Z-octadecadienoyl)-sn-glycero-3-phosphate + ADP + H(+) [RHEA:40355]
Member: retinol O-fatty-acyltransferase (EC 2.3.1.76); diacylglycerol O-acyltransferase (EC 2.3.1.20). Genes: AMELA_G00246570 (A0A7J5ZTD7)
  1,2-di-(9Z-octadecenoyl)-sn-glycerol + (9Z)-octadecenoyl-CoA = 1,2,3-tri-(9Z-octadecenoyl)-glycerol + CoA [RHEA:38219]
  hexadecan-1-ol + hexadecanoyl-CoA = hexadecyl hexadecanoate + CoA [RHEA:38167]
  2-(9Z-octadecenoyl)-glycerol + hexadecanoyl-CoA = 1-hexadecanoyl-2-(9Z-octadecenoyl)-sn-glycerol + CoA [RHEA:38071]
  13-cis-retinol + hexadecanoyl-CoA = 13-cis-retinyl hexadecanoate + CoA [RHEA:55296]
  hexadecane-1,2-diol + 2 hexadecanoyl-CoA = 1,2-O,O-dihexadecanoyl-1,2-hexadecanediol + 2 CoA [RHEA:38211]
  hexadecane-1,2-diol + hexadecanoyl-CoA = 2-hydroxyhexadecyl hexadecanoate + CoA [RHEA:38171]
  1-O-(9Z-octadecenyl)-glycerol + (9Z)-octadecenoyl-CoA = 1-O-(9Z-octadecyl)-3-(9Z-octadecenoyl)-glycerol + CoA [RHEA:55340]
  2-(9Z-octadecenoyl)-glycerol + (9Z)-octadecenoyl-CoA = 1,2-di-(9Z-octadecenoyl)-sn-glycerol + CoA [RHEA:37911]
  1-(9Z-octadecenoyl)-glycerol + (9Z)-octadecenoyl-CoA = 1,2-di-(9Z-octadecenoyl)-glycerol + CoA [RHEA:37915]
  all-trans-retinol + an acyl-CoA = an all-trans-retinyl ester + CoA [RHEA:11488]
  1,2-di-(9Z-octadecenoyl)-glycerol + (9Z)-octadecenoate + H(+) = 1,2,3-tri-(9Z-octadecenoyl)-glycerol + H2O [RHEA:38379]
  1,3-di-(9Z-octadecenoyl)-glycerol + (9Z)-octadecenoyl-CoA = 1,2,3-tri-(9Z-octadecenoyl)-glycerol + CoA [RHEA:38435]
  all-trans-retinol + hexadecanoyl-CoA = all-trans-retinyl hexadecanoate + CoA [RHEA:38175]
  an acyl-CoA + a 1,2-diacyl-sn-glycerol = a triacyl-sn-glycerol + CoA [RHEA:10868]
  1-octadecanoyl-2-(5Z,8Z,11Z,14Z-eicosatetraenoyl)-sn-glycerol + (9Z)-octadecenoyl-CoA = 1-octadecanoyl-2-(5Z,8Z,11Z,14Z)-eicosatetraenoyl-3-(9Z)-octadecenoyl-sn-glycerol + CoA [RHEA:38307]
  1,2-di-(9Z-octadecenoyl)-sn-glycerol + hexadecanoyl-CoA = 1,2-di-(9Z)-octadecenoyl-3-hexadecanoyl-sn-glycerol + CoA [RHEA:38163]
  2,3-di-(9Z)-octadecenoyl-sn-glycerol + (9Z)-octadecenoyl-CoA = 1,2,3-tri-(9Z-octadecenoyl)-glycerol + CoA [RHEA:38439]
  1-O-(9Z-octadecyl)-3-(9Z-octadecenoyl)-glycerol + (9Z)-octadecenoyl-CoA = 1-O-(9Z-octadecenyl)-2,3-di-(9Z-octadecenoyl)glycerol + CoA [RHEA:55344]
Member: diacylglycerol kinase (ATP) (EC 2.7.1.107). Genes: AMELA_G00099220 (A0A7J6ASC3), AMELA_G00062050 (A0A7J6B1T0), AMELA_G00021800 (A0A7J6BDQ9)
  1,2-di-(9Z-octadecenoyl)-sn-glycerol + ATP = 1,2-di-(9Z-octadecenoyl)-sn-glycero-3-phosphate + ADP + H(+) [RHEA:40327]
  a 1,2-diacyl-sn-glycerol + ATP = a 1,2-diacyl-sn-glycero-3-phosphate + ADP + H(+) [RHEA:10272]
Member: diacylglycerol kinase (ATP) (EC 2.7.1.107). Genes: AMELA_G00180670 (A0A7J6A9T0)
  1,2-di-(9Z-octadecenoyl)-sn-glycerol + ATP = 1,2-di-(9Z-octadecenoyl)-sn-glycero-3-phosphate + ADP + H(+) [RHEA:40327]
  a 1,2-diacyl-sn-glycerol + ATP = a 1,2-diacyl-sn-glycero-3-phosphate + ADP + H(+) [RHEA:10272]
  1-octadecanoyl-2-(5Z,8Z,11Z,14Z-eicosatetraenoyl)-sn-glycerol + ATP = 1-octadecanoyl-2-(5Z,8Z,11Z,14Z-eicosatetraenoyl)-sn-glycero-3-phosphate + ADP + H(+) [RHEA:40323]
Member: diacylglycerol kinase (ATP) (EC 2.7.1.107). Genes: AMELA_G00090370 (A0A7J6AXW5)
  1,2-di-(9Z-octadecenoyl)-sn-glycerol + ATP = 1,2-di-(9Z-octadecenoyl)-sn-glycero-3-phosphate + ADP + H(+) [RHEA:40327]
  a 1,2-diacyl-sn-glycerol + ATP = a 1,2-diacyl-sn-glycero-3-phosphate + ADP + H(+) [RHEA:10272]
  1-octadecanoyl-2-(5Z,8Z,11Z,14Z-eicosatetraenoyl)-sn-glycerol + ATP = 1-octadecanoyl-2-(5Z,8Z,11Z,14Z-eicosatetraenoyl)-sn-glycero-3-phosphate + ADP + H(+) [RHEA:40323]
  1,2-didecanoyl-sn-glycerol + ATP = 1,2-didecanoyl-sn-glycero-3-phosphate + ADP + H(+) [RHEA:43428]
Member: diacylglycerol kinase (ATP) (EC 2.7.1.107); alkylglycerol kinase (EC 2.7.1.93). Genes: AMELA_G00014820 (A0A7J6BL93)
  1,2-di-(9Z-octadecenoyl)-sn-glycerol + ATP = 1,2-di-(9Z-octadecenoyl)-sn-glycero-3-phosphate + ADP + H(+) [RHEA:40327]
  a 1,2-diacyl-sn-glycerol + ATP = a 1,2-diacyl-sn-glycero-3-phosphate + ADP + H(+) [RHEA:10272]
  1-octadecanoyl-2-(5Z,8Z,11Z,14Z-eicosatetraenoyl)-sn-glycerol + ATP = 1-octadecanoyl-2-(5Z,8Z,11Z,14Z-eicosatetraenoyl)-sn-glycero-3-phosphate + ADP + H(+) [RHEA:40323]
  1,2-didecanoyl-sn-glycerol + ATP = 1,2-didecanoyl-sn-glycero-3-phosphate + ADP + H(+) [RHEA:43428]
  1-O-alkyl-2-acyl-sn-glycerol + ATP = 1-O-alkyl-2-acyl-sn-glycero-3-phosphate + ADP + H(+) [RHEA:44072]
  a 1-O-alkyl-sn-glycerol + ATP = a 1-O-alkyl-sn-glycero-3-phosphate + ADP + H(+) [RHEA:16937]
  1-O-hexadecyl-sn-glycerol + ATP = 1-O-hexadecyl-sn-glycero-3-phosphate + ADP + H(+) [RHEA:41672]
  1-O-hexadecyl-2-acetyl-sn-glycerol + ATP = 1-O-hexadecyl-2-acetyl-sn-glycero-3-phosphate + ADP + H(+) [RHEA:41676]
  1-O-hexadecyl-2-(5Z,8Z,11Z,14Z-eicosatetraenoyl)-sn-glycerol + ATP = 1-O-hexadecyl-2-(5Z,8Z,11Z,14Z-eicosatetraenoyl)-sn-glycero-3-phosphate + ADP + H(+) [RHEA:40403]
  1-hexadecanoyl-2-(9Z-octadecenoyl)-sn-glycerol + ATP = 1-hexadecanoyl-2-(9Z-octadecenoyl)-sn-glycero-3-phosphate + ADP + H(+) [RHEA:43416]
  1-O-hexadecyl-2-(9Z-octadecenoyl)-sn-glycerol + ATP = 1-O-hexadecyl-2-(9Z-octadecenoyl)-sn-glycero-3-phosphate + ADP + H(+) [RHEA:40407]
  1,2-di-(5Z,8Z,11Z,14Z)-eicosatetraenoyl-sn-glycerol + ATP = 1,2-di-(5Z,8Z,11Z,14Z)-eicosatetraenoyl-sn-glycero-3-phosphate + ADP + H(+) [RHEA:40351]
  1-hexadecanoyl-2-(5Z,8Z,11Z,14Z-eicosatetraenoyl)-sn-glycerol + ATP = 1-hexadecanoyl-2-(5Z,8Z,11Z,14Z-eicosatetraenoyl)-sn-glycero-3-phosphate + ADP + H(+) [RHEA:40335]
  1-eicosanoyl-2-(5Z,8Z,11Z,14Z)-eicosatetraenoyl-sn-glycerol + ATP = 1-eicosanoyl-2-(5Z,8Z,11Z,14Z)-eicosatetraenoyl-sn-glycero-3-phosphate + ADP + H(+) [RHEA:40331]
  1-octadecanoyl-2-(9Z-octadecenoyl)-sn-glycerol + ATP = 1-octadecanoyl-2-(9Z-octadecenoyl)-sn-glycero-3-phosphate + ADP + H(+) [RHEA:43424]
  1-octadecanoyl-2-(4Z,7Z,10Z,13Z,16Z,19Z-docosahexaenoyl)-sn-glycerol + ATP = 1-octadecanoyl-2-(4Z,7Z,10Z,13Z,16Z,19Z-docosahexaenoyl)-sn-glycero-3-phosphate + ADP + H(+) [RHEA:40359]
  1-(9Z-octadecenoyl)-2-hexadecanoyl-sn-glycerol + ATP = 1-(9Z)-octadecenoyl-2-hexadecanoyl-sn-glycero-3-phosphate + ADP + H(+) [RHEA:43420]
  1,2-ditetradecanoyl-sn-glycerol + ATP = 1,2-ditetradecanoyl-sn-glycero-3-phosphate + ADP + H(+) [RHEA:43444]
Member: diacylglycerol kinase (ATP) (EC 2.7.1.107); ceramide kinase (EC 2.7.1.138); acylglycerol kinase (EC 2.7.1.94). Genes: AMELA_G00038340 (A0A7J6B914)
  1,2-di-(9Z-octadecenoyl)-sn-glycerol + ATP = 1,2-di-(9Z-octadecenoyl)-sn-glycero-3-phosphate + ADP + H(+) [RHEA:40327]
  a 1,2-diacyl-sn-glycerol + ATP = a 1,2-diacyl-sn-glycero-3-phosphate + ADP + H(+) [RHEA:10272]
  1-hexadecanoyl-sn-glycerol + ATP = 1-hexadecanoyl-sn-glycero-3-phosphate + ADP + H(+) [RHEA:43308]
  N-(hexanoyl)sphing-4-enine + ATP = N-hexanoylsphing-4-enine 1-phosphate + ADP + H(+) [RHEA:43312]
  2-(5Z,8Z,11Z,14Z-eicosatetraenoyl)-glycerol + ATP = 2-(5Z,8Z,11Z,14Z-eicosatetraenoyl)-sn-glycero-3-phosphate + ADP + H(+) [RHEA:43316]
  an N-acylsphing-4-enine + ATP = an N-acylsphing-4-enine 1-phosphate + ADP + H(+) [RHEA:17929]
  1-(9Z-octadecenoyl)-sn-glycerol + ATP = 1-(9Z-octadecenoyl)-sn-glycero-3-phosphate + ADP + H(+) [RHEA:41079]
  a 2-acylglycerol + ATP = a 2-acyl-sn-glycerol 3-phosphate + ADP + H(+) [RHEA:39847]
  a monoacylglycerol + ATP = a monoacyl-sn-glycero-3-phosphate + ADP + H(+) [RHEA:19293]
  a 1-acyl-sn-glycerol + ATP = a 1-acyl-sn-glycero-3-phosphate + ADP + H(+) [RHEA:33747]
  1-(5Z,8Z,11Z,14Z-eicosatetraenoyl)-sn-glycerol + ATP = 1-(5Z,8Z,11Z,14Z-eicosatetraenoyl)-sn-glycero-3-phosphate + ADP + H(+) [RHEA:43328]
Member: diacylglycerol O-acyltransferase (EC 2.3.1.20); retinol O-fatty-acyltransferase (EC 2.3.1.76). Genes: AMELA_G00080180 (A0A7J6AZE3)
  1-O-(9Z-octadecyl)-3-(9Z-octadecenoyl)-glycerol + (9Z)-octadecenoyl-CoA = 1-O-(9Z-octadecenyl)-2,3-di-(9Z-octadecenoyl)glycerol + CoA [RHEA:55344]
  all-trans-retinol + hexadecanoyl-CoA = all-trans-retinyl hexadecanoate + CoA [RHEA:38175]
  1-octadecanoyl-2-(5Z,8Z,11Z,14Z-eicosatetraenoyl)-sn-glycerol + (9Z)-octadecenoyl-CoA = 1-octadecanoyl-2-(5Z,8Z,11Z,14Z)-eicosatetraenoyl-3-(9Z)-octadecenoyl-sn-glycerol + CoA [RHEA:38307]
  2,3-di-(9Z)-octadecenoyl-sn-glycerol + (9Z)-octadecenoyl-CoA = 1,2,3-tri-(9Z-octadecenoyl)-glycerol + CoA [RHEA:38439]
  1,3-di-(9Z-octadecenoyl)-glycerol + (9Z)-octadecenoyl-CoA = 1,2,3-tri-(9Z-octadecenoyl)-glycerol + CoA [RHEA:38435]
  hexadecane-1,2-diol + 2 hexadecanoyl-CoA = 1,2-O,O-dihexadecanoyl-1,2-hexadecanediol + 2 CoA [RHEA:38211]
  13-cis-retinol + hexadecanoyl-CoA = 13-cis-retinyl hexadecanoate + CoA [RHEA:55296]
  1,2-di-(9Z-octadecenoyl)-sn-glycerol + hexadecanoyl-CoA = 1,2-di-(9Z)-octadecenoyl-3-hexadecanoyl-sn-glycerol + CoA [RHEA:38163]
  1,2-di-(9Z-octadecenoyl)-glycerol + (9Z)-octadecenoate + H(+) = 1,2,3-tri-(9Z-octadecenoyl)-glycerol + H2O [RHEA:38379]
  an acyl-CoA + a 1,2-diacyl-sn-glycerol = a triacyl-sn-glycerol + CoA [RHEA:10868]
  hexadecan-1-ol + hexadecanoyl-CoA = hexadecyl hexadecanoate + CoA [RHEA:38167]
  2-(9Z-octadecenoyl)-glycerol + (9Z)-octadecenoyl-CoA = 1,2-di-(9Z-octadecenoyl)-sn-glycerol + CoA [RHEA:37911]
  1-(9Z-octadecenoyl)-glycerol + (9Z)-octadecenoyl-CoA = 1,2-di-(9Z-octadecenoyl)-glycerol + CoA [RHEA:37915]
  2-(9Z-octadecenoyl)-glycerol + hexadecanoyl-CoA = 1-hexadecanoyl-2-(9Z-octadecenoyl)-sn-glycerol + CoA [RHEA:38071]
  all-trans-retinol + an acyl-CoA = an all-trans-retinyl ester + CoA [RHEA:11488]
  hexadecane-1,2-diol + hexadecanoyl-CoA = 2-hydroxyhexadecyl hexadecanoate + CoA [RHEA:38171]
  1-O-(9Z-octadecenyl)-glycerol + (9Z)-octadecenoyl-CoA = 1-O-(9Z-octadecyl)-3-(9Z-octadecenoyl)-glycerol + CoA [RHEA:55340]
  1,2-di-(9Z-octadecenoyl)-sn-glycerol + (9Z)-octadecenoyl-CoA = 1,2,3-tri-(9Z-octadecenoyl)-glycerol + CoA [RHEA:38219]
